Pathway: Flagellar assembly - Nannocystis punicea
KEGG pathway nann02040
Organism: Nannocystis punicea (Prokaryotes > Bacteria > Myxococcota > Nannocystis)
Projected from a reference pathway through KEGG orthologs, so not all of it need apply to this organism.
Class: Cellular Processes > Cell motility

[Genes]
  rpoD (O0S08_46355): RNA polymerase sigma factor RpoD [K03086]
  rpoN (O0S08_15605): RNA polymerase factor sigma-54 [K03092]
